# bumetanide pharmacodynamics pathway

Organism: Canis lupus familiaris
Source: Rat Genome Database Pathway Ontology annotations
Evidence codes: ISO sequence orthology

The pathway of bumetanide-target interaction and of the biochemical or physiological responses to drug. The drug blocks the luminal sodium-potassium-chloride symporter in the thick ascending limb of the loop of Henle. Bumetanide is used in the treatment of heart failure.  Genetic variations can cause differences in the response of the organism to the drug.

Genes annotated directly: ISO from SMPDB (32):
- SLC12A3 (solute carrier family 12 member 3)
- SLC14A2 (solute carrier family 14 member 2)
- ATP1B2 (ATPase Na+/K+ transporting subunit beta 2)
- ATP1B3 (ATPase Na+/K+ transporting subunit beta 3)
- SLC3A2 (solute carrier family 3 member 2)
- ATP1B1 (ATPase Na+/K+ transporting subunit beta 1)
- NR3C2 (nuclear receptor subfamily 3 group C member 2)
- SCNN1A (sodium channel epithelial 1 subunit alpha)
- AQP2 (aquaporin 2)
- SLC38A4 (solute carrier family 38 member 4)
- SCNN1G (sodium channel epithelial 1 subunit gamma)
- FXYD2 (FXYD domain containing ion transport regulator 2)
- SLC1A1 (solute carrier family 1 member 1)
- SLC12A1 (solute carrier family 12 member 1)
- SLC7A6 (solute carrier family 7 member 6)
- AQP3 (aquaporin 3)
- SLC7A9 (solute carrier family 7 member 9)
- SCNN1D (sodium channel epithelial 1 subunit delta)
- SLC12A6 (solute carrier family 12 member 6)
- ATP1A3 (ATPase Na+/K+ transporting subunit alpha 3)
- SLC22A6 (solute carrier family 22 member 6)
- ATP1B4 (ATPase Na+/K+ transporting family member beta 4)
- SLC7A7 (solute carrier family 7 member 7)
- AQP1 (aquaporin 1)
- SCNN1B (sodium channel epithelial 1 subunit beta)
- SLC7A5 (solute carrier family 7 member 5)
- SLC3A1 (solute carrier family 3 member 1)
- SLC7A8 (solute carrier family 7 member 8)
- ATP1A4 (ATPase Na+/K+ transporting subunit alpha 4)
- SLC6A20 (solute carrier family 6 member 20)
- SLC22A2 (solute carrier family 22 member 2)
- ATP1A1 (ATPase Na+/K+ transporting subunit alpha 1)

Identifier: PW:0002155
Parent terms: is a bumetanide drug pathway
